Fatty acids biosynthesis in Candidatus Pelagisphaera phototrophica

Genome GCF_014529625.1 (Verrucomicrobiota); 11 of 15 orthologous groups present.

- AccA, Acetyl-CoA carboxylase alpha subunit (COG0825; EC 6.4.1.2): GA004_RS08880 (WP_283393500.1, 329 aa)
- AccB, Biotin carboxyl carrier protein (COG0511): GA004_RS17710 (WP_283395208.1, 148 aa)
- AccD, Acetyl-CoA carboxylase beta subunit (COG0777; EC 6.4.1.2): GA004_RS08230 (WP_283396847.1, 286 aa)
- FabD, Malonyl CoA-acyl carrier protein transacylase (COG0331; EC 2.3.1.39): GA004_RS14550 (WP_283394603.1, 306 aa)
- FabH, 3-oxoacyl-[acyl-carrier-protein] synthase III (COG0332; EC 2.3.1.41;EC 2.3.1.180): GA004_RS00070 (WP_283395243.1, 528 aa), GA004_RS14390 (WP_283394572.1, 332 aa), GA004_RS15315 (WP_283394752.1, 344 aa)
- FabG, 3-oxoacyl-[acyl-carrier-protein] reductase (COG1028; EC 1.1.1.100): GA004_RS00235 (WP_283395274.1, 267 aa), GA004_RS03205 (WP_283395853.1, 248 aa), GA004_RS03580 (WP_283395926.1, 275 aa), GA004_RS04210 (WP_283396050.1, 264 aa), GA004_RS04350 (WP_283396078.1, 591 aa), GA004_RS05265 (WP_283396259.1, 256 aa), GA004_RS06340 (WP_283396473.1, 248 aa), GA004_RS08195 (WP_283396840.1, 260 aa), GA004_RS09615 (WP_283393642.1, 250 aa), GA004_RS10065 (WP_283393730.1, 247 aa), GA004_RS10745 (WP_283393862.1, 242 aa), GA004_RS10785 (WP_283393870.1, 253 aa), GA004_RS10800 (WP_283393873.1, 262 aa), GA004_RS10810 (WP_283393875.1, 255 aa), GA004_RS11025 (WP_283393918.1, 236 aa), GA004_RS11355 (WP_283393980.1, 98 aa), GA004_RS11510 (WP_283394011.1, 737 aa), GA004_RS12340 (WP_283394172.1, 248 aa), GA004_RS13260 (WP_283394353.1, 262 aa), GA004_RS13485 (WP_283394397.1, 251 aa)
- FabA, 3-hydroxymyristoyl/3-hydroxydecanoyl-[acyl carrier protein] dehydratase (COG0764; EC 4.2.1.59): GA004_RS01385 (WP_283395497.1, 164 aa), GA004_RS11640 (WP_283394037.1, 444 aa), GA004_RS14230 (WP_283394541.1, 312 aa), GA004_RS15325 (WP_283394754.1, 150 aa)
- FabI, Enoyl-[acyl-carrier-protein] reductase (COG0623; EC 1.3.1.9): GA004_RS15320 (WP_283394753.1, 272 aa)
- FabB, 3-oxoacyl-[acyl-carrier-protein] synthase (COG0304; EC 2.3.1.41): GA004_RS06350 (WP_283396475.1, 416 aa), GA004_RS10070 (WP_283393731.1, 422 aa), GA004_RS12240 (WP_283394152.1, 411 aa), GA004_RS14225 (WP_283394540.1, 425 aa)
- PaaJ, Acetyl-CoA acetyltransferase (COG0183; EC 2.3.1.9): GA004_RS13490 (WP_283394398.1, 406 aa)
- AcpP, Acyl carrier protein (COG0236): GA004_RS06345 (WP_283396474.1, 86 aa), GA004_RS10075 (WP_283393732.1, 85 aa), GA004_RS12235 (WP_283394151.1, 84 aa), GA004_RS14230 (WP_283394541.1, 312 aa)
Not found in this genome: AccC (COG0439), FadB (COG1250), CaiD (COG1024), CaiA (COG1960)
